Pentose and glucuronate interconversion in Terrisporobacter othiniensis

Class: Carbohydrate metabolism. Proteins placed by automatic annotation (unreviewed entries).

Member: mannonate dehydratase (EC 4.2.1.8). Genes: uxuA (QX51_16350, A0A0B3W128)
  D-mannonate = 2-dehydro-3-deoxy-D-gluconate + H2O [RHEA:20097]
Member: glucuronate isomerase (EC 5.3.1.12). Genes: uxaC (QX51_16345, A0A0B3VGT1)
  aldehydo-D-galacturonate = keto-D-tagaturonate [RHEA:27702]
  D-glucuronate = D-fructuronate [RHEA:13049]
